Regulon: Sme2.5_06058.1_g00001.1 targets (part 3 of 9)
Species: Solanum melongena
Database: PlantRegMap
Method: promoter scan with the factor's binding motif, no further support

Genes with the motif in their promoter, continued:
Sme2.5_07035.1_g00005.1, Sme2.5_05184.1_g00002.1, Sme2.5_07423.1_g00005.1, Sme2.5_05299.1_g00001.1, Sme2.5_00287.1_g00015.1, Sme2.5_03668.1_g00005.1, Sme2.5_00983.1_g00003.1, Sme2.5_29912.1_g00001.1, Sme2.5_08376.1_g00004.1, Sme2.5_08654.1_g00002.1, Sme2.5_20440.1_g00001.1, Sme2.5_06319.1_g00002.1, Sme2.5_08185.1_g00002.1, Sme2.5_03092.1_g00007.1, Sme2.5_02325.1_g00003.1, Sme2.5_01004.1_g00013.1, Sme2.5_01530.1_g00002.1, Sme2.5_05517.1_g00007.1, Sme2.5_15310.1_g00001.1, Sme2.5_07411.1_g00002.1, Sme2.5_07558.1_g00002.1, Sme2.5_18208.1_g00001.1, Sme2.5_02185.1_g00001.1, Sme2.5_02550.1_g00004.1, Sme2.5_11925.1_g00004.1,
Sme2.5_04723.1_g00005.1, Sme2.5_01617.1_g00009.1, Sme2.5_02346.1_g00001.1, Sme2.5_00816.1_g00006.1, Sme2.5_04211.1_g00005.1, Sme2.5_04946.1_g00002.1, Sme2.5_01638.1_g00001.1, Sme2.5_03444.1_g00006.1, Sme2.5_04042.1_g00002.1, Sme2.5_02264.1_g00003.1, Sme2.5_10649.1_g00005.1, Sme2.5_00112.1_g00007.1, Sme2.5_14919.1_g00002.1, Sme2.5_03219.1_g00006.1, Sme2.5_04089.1_g00004.1, Sme2.5_02409.1_g00005.1, Sme2.5_00343.1_g00011.1, Sme2.5_01241.1_g00006.1, Sme2.5_00375.1_g00003.1, Sme2.5_01338.1_g00006.1, Sme2.5_09237.1_g00002.1, Sme2.5_01956.1_g00013.1, Sme2.5_01843.1_g00001.1, Sme2.5_02595.1_g00003.1, Sme2.5_01071.1_g00004.1,
Sme2.5_04465.1_g00005.1, Sme2.5_13899.1_g00002.1, Sme2.5_08522.1_g00005.1, Sme2.5_17211.1_g00001.1, Sme2.5_00157.1_g00009.1, Sme2.5_16576.1_g00003.1, Sme2.5_17322.1_g00001.1, Sme2.5_00836.1_g00010.1, Sme2.5_08325.1_g00002.1, Sme2.5_11639.1_g00001.1, Sme2.5_01385.1_g00012.1, Sme2.5_13641.1_g00002.1, Sme2.5_02492.1_g00004.1, Sme2.5_02492.1_g00006.1, Sme2.5_00771.1_g00003.1, Sme2.5_03381.1_g00003.1, Sme2.5_04168.1_g00002.1, Sme2.5_04726.1_g00002.1, Sme2.5_02142.1_g00005.1, Sme2.5_05238.1_g00003.1, Sme2.5_03546.1_g00005.1, Sme2.5_00996.1_g00008.1, Sme2.5_02098.1_g00004.1, Sme2.5_00848.1_g00009.1, Sme2.5_31177.1_g00001.1,
Sme2.5_05185.1_g00004.1, Sme2.5_00434.1_g00014.1, Sme2.5_05394.1_g00005.1, Sme2.5_02239.1_g00006.1, Sme2.5_02567.1_g00011.1, Sme2.5_01563.1_g00006.1, Sme2.5_05091.1_g00004.1, Sme2.5_05238.1_g00004.1, Sme2.5_05661.1_g00002.1, Sme2.5_02533.1_g00001.1, Sme2.5_02005.1_g00009.1, Sme2.5_03304.1_g00002.1, Sme2.5_09050.1_g00003.1, Sme2.5_02098.1_g00007.1, Sme2.5_01984.1_g00018.1, Sme2.5_11977.1_g00003.1, Sme2.5_08571.1_g00004.1, Sme2.5_05304.1_g00001.1, Sme2.5_02166.1_g00005.1, Sme2.5_14676.1_g00003.1, Sme2.5_14449.1_g00001.1, Sme2.5_05442.1_g00003.1, Sme2.5_03755.1_g00005.1, Sme2.5_06120.1_g00003.1, Sme2.5_25288.1_g00001.1,
Sme2.5_10230.1_g00002.1, Sme2.5_08598.1_g00001.1, Sme2.5_14993.1_g00002.1, Sme2.5_06789.1_g00001.1, Sme2.5_01533.1_g00003.1, Sme2.5_19265.1_g00001.1, Sme2.5_04428.1_g00002.1, Sme2.5_05238.1_g00001.1, Sme2.5_10408.1_g00001.1, Sme2.5_05566.1_g00006.1, Sme2.5_00055.1_g00009.1, Sme2.5_05298.1_g00001.1, Sme2.5_05185.1_g00002.1, Sme2.5_20280.1_g00001.1, Sme2.5_01881.1_g00008.1, Sme2.5_01841.1_g00002.1, Sme2.5_14124.1_g00001.1, Sme2.5_00748.1_g00003.1, Sme2.5_06364.1_g00003.1, Sme2.5_05102.1_g00002.1, Sme2.5_13496.1_g00001.1, Sme2.5_00371.1_g00005.1, Sme2.5_08514.1_g00001.1, Sme2.5_10135.1_g00001.1, Sme2.5_00563.1_g00015.1,
Sme2.5_11483.1_g00004.1, Sme2.5_01285.1_g00001.1, Sme2.5_00619.1_g00012.1, Sme2.5_06556.1_g00002.1, Sme2.5_00316.1_g00011.1, Sme2.5_01977.1_g00005.1, Sme2.5_10987.1_g00003.1, Sme2.5_11959.1_g00002.1, Sme2.5_02198.1_g00002.1, Sme2.5_13126.1_g00001.1, Sme2.5_03263.1_g00002.1, Sme2.5_01061.1_g00008.1, Sme2.5_10665.1_g00001.1, Sme2.5_01521.1_g00014.1, Sme2.5_00831.1_g00013.1, Sme2.5_20863.1_g00001.1, Sme2.5_03181.1_g00006.1, Sme2.5_03391.1_g00005.1, Sme2.5_03484.1_g00006.1, Sme2.5_14154.1_g00003.1, Sme2.5_00317.1_g00017.1, Sme2.5_07667.1_g00002.1, Sme2.5_01588.1_g00002.1, Sme2.5_00248.1_g00019.1, Sme2.5_24641.1_g00001.1,
Sme2.5_00230.1_g00016.1, Sme2.5_00059.1_g00019.1, Sme2.5_05005.1_g00001.1, Sme2.5_00758.1_g00008.1, Sme2.5_08759.1_g00004.1, Sme2.5_07173.1_g00001.1, Sme2.5_00457.1_g00012.1, Sme2.5_03134.1_g00001.1, Sme2.5_01245.1_g00004.1, Sme2.5_00515.1_g00003.1, Sme2.5_00292.1_g00003.1, Sme2.5_05881.1_g00006.1, Sme2.5_11475.1_g00002.1, Sme2.5_14116.1_g00002.1, Sme2.5_00121.1_g00010.1, Sme2.5_06693.1_g00001.1, Sme2.5_00319.1_g00004.1, Sme2.5_04561.1_g00003.1, Sme2.5_04536.1_g00003.1, Sme2.5_00021.1_g00015.1, Sme2.5_00754.1_g00016.1, Sme2.5_03045.1_g00002.1, Sme2.5_04769.1_g00004.1, Sme2.5_01082.1_g00004.1, Sme2.5_01433.1_g00004.1,
Sme2.5_09499.1_g00006.1, Sme2.5_02228.1_g00005.1, Sme2.5_00955.1_g00002.1, Sme2.5_01213.1_g00006.1, Sme2.5_02869.1_g00005.1, Sme2.5_03274.1_g00006.1, Sme2.5_17554.1_g00002.1, Sme2.5_30256.1_g00001.1, Sme2.5_16480.1_g00002.1, Sme2.5_07965.1_g00001.1, Sme2.5_28349.1_g00001.1, Sme2.5_01084.1_g00001.1, Sme2.5_08943.1_g00004.1, Sme2.5_17762.1_g00001.1, Sme2.5_19967.1_g00001.1, Sme2.5_00985.1_g00013.1, Sme2.5_01173.1_g00010.1, Sme2.5_02193.1_g00006.1, Sme2.5_19589.1_g00002.1, Sme2.5_05864.1_g00008.1, Sme2.5_02060.1_g00005.1, Sme2.5_15881.1_g00001.1, Sme2.5_07601.1_g00002.1, Sme2.5_00817.1_g00003.1, Sme2.5_03424.1_g00001.1,
Sme2.5_16900.1_g00004.1, Sme2.5_02464.1_g00003.1, Sme2.5_02875.1_g00006.1, Sme2.5_00130.1_g00006.1, Sme2.5_00030.1_g00021.1, Sme2.5_01841.1_g00012.1, Sme2.5_08877.1_g00003.1, Sme2.5_10359.1_g00001.1, Sme2.5_01183.1_g00019.1, Sme2.5_08921.1_g00003.1, Sme2.5_04563.1_g00003.1, Sme2.5_06226.1_g00004.1, Sme2.5_00339.1_g00010.1, Sme2.5_01098.1_g00008.1, Sme2.5_00983.1_g00015.1, Sme2.5_03213.1_g00002.1, Sme2.5_10683.1_g00003.1, Sme2.5_00036.1_g00010.1, Sme2.5_08713.1_g00006.1, Sme2.5_01918.1_g00003.1, Sme2.5_10110.1_g00001.1, Sme2.5_02750.1_g00004.1, Sme2.5_00134.1_g00009.1, Sme2.5_02213.1_g00010.1, Sme2.5_04396.1_g00005.1,
Sme2.5_05312.1_g00004.1, Sme2.5_03248.1_g00007.1, Sme2.5_00223.1_g00015.1, Sme2.5_33147.1_g00001.1, Sme2.5_12339.1_g00001.1, Sme2.5_00146.1_g00017.1, Sme2.5_03125.1_g00003.1, Sme2.5_04959.1_g00004.1, Sme2.5_01752.1_g00005.1, Sme2.5_02490.1_g00004.1, Sme2.5_02268.1_g00002.1, Sme2.5_18216.1_g00001.1, Sme2.5_00130.1_g00013.1, Sme2.5_02505.1_g00002.1, Sme2.5_00348.1_g00002.1, Sme2.5_00008.1_g00040.1, Sme2.5_16487.1_g00002.1, Sme2.5_15851.1_g00001.1, Sme2.5_23631.1_g00001.1, Sme2.5_01496.1_g00009.1, Sme2.5_14294.1_g00001.1, Sme2.5_00234.1_g00008.1, Sme2.5_01271.1_g00005.1, Sme2.5_04370.1_g00005.1, Sme2.5_09564.1_g00002.1,
Sme2.5_04026.1_g00004.1, Sme2.5_01645.1_g00003.1, Sme2.5_05063.1_g00001.1, Sme2.5_09361.1_g00001.1, Sme2.5_00450.1_g00012.1, Sme2.5_21666.1_g00001.1, Sme2.5_00017.1_g00014.1, Sme2.5_01516.1_g00002.1, Sme2.5_03146.1_g00005.1, Sme2.5_28003.1_g00001.1, Sme2.5_15542.1_g00001.1, Sme2.5_04948.1_g00003.1, Sme2.5_10734.1_g00001.1, Sme2.5_27027.1_g00002.1, Sme2.5_06169.1_g00002.1, Sme2.5_02621.1_g00010.1, Sme2.5_01373.1_g00007.1, Sme2.5_00095.1_g00016.1, Sme2.5_05661.1_g00001.1, Sme2.5_04776.1_g00007.1, Sme2.5_31299.1_g00001.1, Sme2.5_00967.1_g00010.1, Sme2.5_02081.1_g00003.1, Sme2.5_12113.1_g00001.1, Sme2.5_08745.1_g00001.1,
Sme2.5_01066.1_g00008.1, Sme2.5_13384.1_g00001.1, Sme2.5_19585.1_g00001.1, Sme2.5_00736.1_g00005.1, Sme2.5_02079.1_g00010.1, Sme2.5_00673.1_g00004.1, Sme2.5_01636.1_g00006.1, Sme2.5_17817.1_g00001.1, Sme2.5_09640.1_g00001.1, Sme2.5_02071.1_g00013.1, Sme2.5_00328.1_g00033.1, Sme2.5_09714.1_g00002.1, Sme2.5_00235.1_g00009.1, Sme2.5_12727.1_g00001.1, Sme2.5_05303.1_g00002.1, Sme2.5_07696.1_g00001.1, Sme2.5_03389.1_g00006.1, Sme2.5_01701.1_g00002.1, Sme2.5_05911.1_g00004.1, Sme2.5_03231.1_g00003.1, Sme2.5_00921.1_g00006.1, Sme2.5_01100.1_g00006.1, Sme2.5_00558.1_g00005.1, Sme2.5_05453.1_g00005.1, Sme2.5_00021.1_g00027.1,
Sme2.5_04194.1_g00003.1, Sme2.5_09610.1_g00001.1, Sme2.5_07276.1_g00005.1, Sme2.5_02327.1_g00003.1, Sme2.5_08331.1_g00001.1, Sme2.5_03250.1_g00004.1, Sme2.5_02867.1_g00001.1, Sme2.5_00900.1_g00003.1, Sme2.5_01233.1_g00009.1, Sme2.5_10735.1_g00001.1, Sme2.5_02700.1_g00010.1, Sme2.5_25586.1_g00001.1, Sme2.5_08481.1_g00001.1, Sme2.5_06540.1_g00006.1, Sme2.5_00165.1_g00007.1, Sme2.5_00046.1_g00002.1, Sme2.5_01193.1_g00008.1, Sme2.5_03228.1_g00006.1, Sme2.5_00972.1_g00008.1, Sme2.5_01389.1_g00001.1, Sme2.5_00281.1_g00005.1, Sme2.5_02723.1_g00005.1, Sme2.5_09951.1_g00001.1, Sme2.5_02308.1_g00010.1, Sme2.5_02377.1_g00008.1,
Sme2.5_00044.1_g00020.1, Sme2.5_05393.1_g00008.1, Sme2.5_27945.1_g00001.1, Sme2.5_01675.1_g00003.1, Sme2.5_00209.1_g00011.1, Sme2.5_00471.1_g00006.1, Sme2.5_00351.1_g00011.1, Sme2.5_00142.1_g00004.1, Sme2.5_00427.1_g00005.1, Sme2.5_03219.1_g00004.1, Sme2.5_29467.1_g00001.1, Sme2.5_10176.1_g00005.1, Sme2.5_02156.1_g00006.1, Sme2.5_14760.1_g00002.1, Sme2.5_07922.1_g00002.1, Sme2.5_03712.1_g00005.1, Sme2.5_00032.1_g00007.1, Sme2.5_02178.1_g00004.1, Sme2.5_08011.1_g00001.1, Sme2.5_12910.1_g00002.1, Sme2.5_00797.1_g00006.1, Sme2.5_00065.1_g00027.1, Sme2.5_05107.1_g00007.1, Sme2.5_07131.1_g00003.1, Sme2.5_03328.1_g00001.1,
Sme2.5_02029.1_g00008.1, Sme2.5_06715.1_g00003.1, Sme2.5_04329.1_g00001.1, Sme2.5_00797.1_g00003.1, Sme2.5_20497.1_g00001.1, Sme2.5_00098.1_g00017.1, Sme2.5_00237.1_g00008.1, Sme2.5_21132.1_g00001.1, Sme2.5_03152.1_g00003.1, Sme2.5_04759.1_g00003.1, Sme2.5_00370.1_g00017.1, Sme2.5_02174.1_g00001.1, Sme2.5_00579.1_g00004.1, Sme2.5_01918.1_g00004.1, Sme2.5_01279.1_g00001.1, Sme2.5_01062.1_g00006.1, Sme2.5_00100.1_g00013.1, Sme2.5_03957.1_g00004.1, Sme2.5_04158.1_g00009.1, Sme2.5_16576.1_g00002.1, Sme2.5_00798.1_g00010.1, Sme2.5_00147.1_g00016.1, Sme2.5_06114.1_g00002.1, Sme2.5_04116.1_g00005.1, Sme2.5_00013.1_g00017.1,
Sme2.5_11064.1_g00002.1, Sme2.5_09565.1_g00001.1, Sme2.5_00753.1_g00018.1, Sme2.5_04037.1_g00006.1, Sme2.5_14981.1_g00001.1, Sme2.5_06836.1_g00002.1, Sme2.5_03790.1_g00007.1, Sme2.5_02462.1_g00002.1, Sme2.5_30183.1_g00001.1, Sme2.5_05293.1_g00002.1, Sme2.5_00153.1_g00007.1, Sme2.5_08210.1_g00002.1, Sme2.5_00169.1_g00017.1, Sme2.5_02503.1_g00004.1, Sme2.5_05066.1_g00006.1, Sme2.5_11022.1_g00003.1, Sme2.5_02087.1_g00001.1, Sme2.5_07368.1_g00002.1, Sme2.5_04169.1_g00003.1, Sme2.5_12670.1_g00001.1, Sme2.5_18953.1_g00001.1, Sme2.5_03400.1_g00003.1, Sme2.5_07344.1_g00001.1, Sme2.5_01637.1_g00003.1, Sme2.5_21731.1_g00001.1,
Sme2.5_02837.1_g00008.1, Sme2.5_08255.1_g00001.1, Sme2.5_00974.1_g00009.1, Sme2.5_03788.1_g00003.1, Sme2.5_03970.1_g00008.1, Sme2.5_01058.1_g00007.1, Sme2.5_00037.1_g00013.1, Sme2.5_00935.1_g00017.1, Sme2.5_02876.1_g00004.1, Sme2.5_09212.1_g00002.1, Sme2.5_12441.1_g00001.1, Sme2.5_00735.1_g00009.1, Sme2.5_00001.1_g00013.1, Sme2.5_03983.1_g00004.1, Sme2.5_20631.1_g00002.1, Sme2.5_08999.1_g00001.1, Sme2.5_07601.1_g00001.1, Sme2.5_06099.1_g00006.1, Sme2.5_04865.1_g00003.1, Sme2.5_01850.1_g00001.1, Sme2.5_00827.1_g00005.1, Sme2.5_05484.1_g00005.1, Sme2.5_21236.1_g00002.1, Sme2.5_05040.1_g00001.1, Sme2.5_01376.1_g00002.1,
Sme2.5_13433.1_g00002.1, Sme2.5_10430.1_g00001.1, Sme2.5_01976.1_g00002.1, Sme2.5_04213.1_g00001.1, Sme2.5_05783.1_g00005.1, Sme2.5_05439.1_g00001.1, Sme2.5_31572.1_g00001.1, Sme2.5_00873.1_g00007.1, Sme2.5_00004.1_g00028.1, Sme2.5_01104.1_g00005.1, Sme2.5_05028.1_g00006.1, Sme2.5_04380.1_g00011.1, Sme2.5_03623.1_g00005.1, Sme2.5_00066.1_g00033.1, Sme2.5_00647.1_g00003.1, Sme2.5_00001.1_g00048.1, Sme2.5_04907.1_g00001.1, Sme2.5_08042.1_g00001.1, Sme2.5_03212.1_g00004.1, Sme2.5_05644.1_g00001.1, Sme2.5_13157.1_g00001.1, Sme2.5_11014.1_g00003.1, Sme2.5_05692.1_g00001.1, Sme2.5_00234.1_g00010.1, Sme2.5_00704.1_g00011.1,
Sme2.5_01947.1_g00004.1, Sme2.5_01539.1_g00008.1, Sme2.5_08298.1_g00001.1, Sme2.5_00417.1_g00010.1, Sme2.5_05295.1_g00001.1, Sme2.5_00098.1_g00008.1, Sme2.5_01404.1_g00008.1, Sme2.5_01194.1_g00011.1, Sme2.5_01183.1_g00022.1, Sme2.5_02879.1_g00001.1, Sme2.5_07981.1_g00001.1, Sme2.5_05421.1_g00001.1, Sme2.5_00972.1_g00002.1, Sme2.5_05937.1_g00005.1, Sme2.5_20914.1_g00001.1, Sme2.5_09375.1_g00003.1, Sme2.5_08895.1_g00001.1, Sme2.5_00895.1_g00010.1, Sme2.5_03742.1_g00007.1, Sme2.5_02323.1_g00003.1, Sme2.5_03012.1_g00002.1, Sme2.5_00187.1_g00023.1, Sme2.5_00004.1_g00031.1, Sme2.5_00058.1_g00005.1, Sme2.5_00057.1_g00028.1,
Sme2.5_18480.1_g00002.1, Sme2.5_04540.1_g00004.1, Sme2.5_02275.1_g00008.1, Sme2.5_00034.1_g00020.1, Sme2.5_05303.1_g00004.1, Sme2.5_06710.1_g00002.1, Sme2.5_06943.1_g00002.1, Sme2.5_03023.1_g00006.1, Sme2.5_02176.1_g00003.1, Sme2.5_08375.1_g00003.1, Sme2.5_13991.1_g00001.1, Sme2.5_04174.1_g00006.1, Sme2.5_07018.1_g00006.1, Sme2.5_17848.1_g00001.1, Sme2.5_00216.1_g00021.1, Sme2.5_03008.1_g00002.1, Sme2.5_01897.1_g00009.1, Sme2.5_02080.1_g00006.1, Sme2.5_01372.1_g00003.1, Sme2.5_01196.1_g00002.1, Sme2.5_07242.1_g00003.1, Sme2.5_03476.1_g00002.1, Sme2.5_16020.1_g00002.1, Sme2.5_00095.1_g00014.1, Sme2.5_13634.1_g00001.1,
Sme2.5_00009.1_g00013.1, Sme2.5_00454.1_g00012.1, Sme2.5_24414.1_g00001.1, Sme2.5_00867.1_g00010.1, Sme2.5_09669.1_g00005.1, Sme2.5_01183.1_g00013.1, Sme2.5_01123.1_g00001.1, Sme2.5_03255.1_g00003.1, Sme2.5_00701.1_g00004.1, Sme2.5_00001.1_g00005.1, Sme2.5_02451.1_g00003.1, Sme2.5_00529.1_g00004.1, Sme2.5_03335.1_g00004.1, Sme2.5_11530.1_g00004.1, Sme2.5_01502.1_g00010.1, Sme2.5_00832.1_g00007.1, Sme2.5_07899.1_g00001.1, Sme2.5_11576.1_g00003.1, Sme2.5_08679.1_g00001.1, Sme2.5_00714.1_g00013.1, Sme2.5_03269.1_g00003.1, Sme2.5_00862.1_g00008.1, Sme2.5_00711.1_g00015.1, Sme2.5_03950.1_g00002.1, Sme2.5_00678.1_g00009.1,
Sme2.5_01037.1_g00006.1, Sme2.5_10574.1_g00002.1, Sme2.5_14397.1_g00002.1, Sme2.5_01090.1_g00007.1, Sme2.5_12500.1_g00001.1, Sme2.5_08719.1_g00002.1, Sme2.5_01420.1_g00009.1, Sme2.5_04839.1_g00003.1, Sme2.5_16445.1_g00001.1, Sme2.5_04312.1_g00005.1, Sme2.5_04140.1_g00002.1, Sme2.5_04537.1_g00001.1, Sme2.5_03575.1_g00003.1, Sme2.5_04750.1_g00001.1, Sme2.5_05120.1_g00001.1, Sme2.5_00733.1_g00012.1, Sme2.5_00789.1_g00010.1, Sme2.5_00407.1_g00003.1, Sme2.5_00041.1_g00019.1, Sme2.5_00755.1_g00004.1, Sme2.5_01110.1_g00003.1, Sme2.5_00565.1_g00003.1, Sme2.5_04239.1_g00005.1, Sme2.5_21988.1_g00001.1, Sme2.5_01640.1_g00001.1,
Sme2.5_05345.1_g00003.1, Sme2.5_02071.1_g00014.1, Sme2.5_08290.1_g00004.1, Sme2.5_00423.1_g00016.1, Sme2.5_05313.1_g00001.1, Sme2.5_03381.1_g00006.1, Sme2.5_05398.1_g00004.1, Sme2.5_02081.1_g00002.1, Sme2.5_14553.1_g00002.1, Sme2.5_01971.1_g00013.1, Sme2.5_00960.1_g00011.1, Sme2.5_05619.1_g00001.1, Sme2.5_02054.1_g00009.1, Sme2.5_02846.1_g00004.1, Sme2.5_02389.1_g00011.1, Sme2.5_03301.1_g00003.1, Sme2.5_00016.1_g00017.1, Sme2.5_00697.1_g00011.1, Sme2.5_00951.1_g00007.1, Sme2.5_00013.1_g00001.1, Sme2.5_10507.1_g00003.1, Sme2.5_00654.1_g00018.1, Sme2.5_04541.1_g00004.1, Sme2.5_03632.1_g00003.1, Sme2.5_17068.1_g00001.1,
Sme2.5_00297.1_g00008.1, Sme2.5_00016.1_g00004.1, Sme2.5_06188.1_g00003.1, Sme2.5_11618.1_g00002.1, Sme2.5_01505.1_g00002.1, Sme2.5_11773.1_g00002.1, Sme2.5_10280.1_g00003.1, Sme2.5_04714.1_g00003.1, Sme2.5_00013.1_g00007.1, Sme2.5_02492.1_g00007.1, Sme2.5_08187.1_g00003.1, Sme2.5_07916.1_g00005.1, Sme2.5_14627.1_g00003.1, Sme2.5_19797.1_g00001.1, Sme2.5_00597.1_g00004.1, Sme2.5_11995.1_g00006.1, Sme2.5_01705.1_g00003.1, Sme2.5_01698.1_g00008.1, Sme2.5_01044.1_g00001.1, Sme2.5_05855.1_g00005.1, Sme2.5_00588.1_g00017.1, Sme2.5_03204.1_g00005.1, Sme2.5_01628.1_g00010.1, Sme2.5_00310.1_g00006.1, Sme2.5_02793.1_g00002.1,
Sme2.5_05105.1_g00008.1, Sme2.5_02482.1_g00006.1, Sme2.5_05807.1_g00002.1, Sme2.5_03083.1_g00002.1, Sme2.5_00944.1_g00008.1, Sme2.5_03087.1_g00003.1, Sme2.5_00016.1_g00020.1, Sme2.5_00140.1_g00008.1, Sme2.5_04468.1_g00001.1, Sme2.5_00099.1_g00023.1, Sme2.5_02913.1_g00004.1, Sme2.5_10404.1_g00001.1, Sme2.5_07010.1_g00001.1, Sme2.5_06476.1_g00003.1, Sme2.5_01117.1_g00002.1, Sme2.5_21438.1_g00001.1, Sme2.5_09200.1_g00001.1, Sme2.5_01781.1_g00001.1, Sme2.5_09567.1_g00004.1, Sme2.5_06533.1_g00002.1, Sme2.5_04592.1_g00002.1, Sme2.5_00905.1_g00007.1, Sme2.5_00008.1_g00015.1, Sme2.5_00326.1_g00014.1, Sme2.5_00209.1_g00017.1,
Sme2.5_21897.1_g00001.1, Sme2.5_10878.1_g00002.1, Sme2.5_01929.1_g00005.1, Sme2.5_00163.1_g00013.1, Sme2.5_01887.1_g00002.1, Sme2.5_00474.1_g00006.1, Sme2.5_09086.1_g00002.1, Sme2.5_00091.1_g00007.1, Sme2.5_04270.1_g00010.1, Sme2.5_00054.1_g00012.1, Sme2.5_00167.1_g00013.1, Sme2.5_04939.1_g00003.1, Sme2.5_04275.1_g00002.1, Sme2.5_04620.1_g00004.1, Sme2.5_04836.1_g00001.1, Sme2.5_02898.1_g00002.1, Sme2.5_08952.1_g00001.1, Sme2.5_03691.1_g00006.1, Sme2.5_14940.1_g00001.1, Sme2.5_03260.1_g00005.1, Sme2.5_08661.1_g00001.1, Sme2.5_00057.1_g00016.1, Sme2.5_01188.1_g00006.1, Sme2.5_01588.1_g00008.1, Sme2.5_05545.1_g00002.1,
Sme2.5_07698.1_g00004.1, Sme2.5_01667.1_g00017.1, Sme2.5_07349.1_g00002.1, Sme2.5_01314.1_g00004.1, Sme2.5_00002.1_g00012.1, Sme2.5_03681.1_g00016.1, Sme2.5_00164.1_g00011.1, Sme2.5_04801.1_g00006.1, Sme2.5_01480.1_g00015.1, Sme2.5_01989.1_g00003.1, Sme2.5_12292.1_g00002.1, Sme2.5_03420.1_g00008.1, Sme2.5_00713.1_g00012.1, Sme2.5_23615.1_g00001.1, Sme2.5_04153.1_g00002.1, Sme2.5_06237.1_g00004.1, Sme2.5_02324.1_g00008.1, Sme2.5_00216.1_g00008.1, Sme2.5_03066.1_g00003.1, Sme2.5_10979.1_g00001.1, Sme2.5_01236.1_g00006.1, Sme2.5_00685.1_g00005.1, Sme2.5_04165.1_g00002.1, Sme2.5_10176.1_g00001.1, Sme2.5_00005.1_g00027.1,
Sme2.5_10463.1_g00002.1, Sme2.5_13771.1_g00001.1, Sme2.5_00011.1_g00006.1, Sme2.5_03099.1_g00005.1, Sme2.5_00648.1_g00015.1, Sme2.5_04628.1_g00001.1, Sme2.5_00473.1_g00008.1, Sme2.5_07814.1_g00003.1, Sme2.5_08000.1_g00001.1, Sme2.5_02115.1_g00004.1, Sme2.5_04712.1_g00004.1, Sme2.5_01468.1_g00007.1, Sme2.5_02295.1_g00009.1, Sme2.5_00377.1_g00011.1, Sme2.5_03303.1_g00010.1, Sme2.5_00551.1_g00009.1, Sme2.5_02960.1_g00003.1, Sme2.5_04732.1_g00006.1, Sme2.5_00311.1_g00003.1, Sme2.5_07600.1_g00002.1, Sme2.5_04444.1_g00004.1, Sme2.5_00508.1_g00006.1, Sme2.5_13238.1_g00001.1, Sme2.5_03129.1_g00008.1, Sme2.5_05812.1_g00001.1,
Sme2.5_02419.1_g00007.1, Sme2.5_14991.1_g00003.1, Sme2.5_01040.1_g00002.1, Sme2.5_06260.1_g00003.1, Sme2.5_00926.1_g00001.1, Sme2.5_02547.1_g00006.1, Sme2.5_00769.1_g00004.1, Sme2.5_21357.1_g00001.1, Sme2.5_00298.1_g00004.1, Sme2.5_08408.1_g00002.1, Sme2.5_06652.1_g00003.1, Sme2.5_10384.1_g00004.1, Sme2.5_00244.1_g00014.1, Sme2.5_09623.1_g00001.1, Sme2.5_01842.1_g00007.1, Sme2.5_00877.1_g00007.1, Sme2.5_08508.1_g00005.1, Sme2.5_10047.1_g00002.1, Sme2.5_03595.1_g00007.1, Sme2.5_11362.1_g00001.1, Sme2.5_04978.1_g00004.1, Sme2.5_07017.1_g00002.1, Sme2.5_00826.1_g00006.1, Sme2.5_02782.1_g00001.1, Sme2.5_11392.1_g00002.1,
Sme2.5_20941.1_g00001.1, Sme2.5_02518.1_g00005.1, Sme2.5_01524.1_g00004.1, Sme2.5_02516.1_g00010.1, Sme2.5_01941.1_g00006.1, Sme2.5_03695.1_g00001.1, Sme2.5_01771.1_g00003.1, Sme2.5_02955.1_g00004.1, Sme2.5_07897.1_g00003.1, Sme2.5_00046.1_g00016.1, Sme2.5_18051.1_g00001.1, Sme2.5_00339.1_g00011.1, Sme2.5_00006.1_g00045.1, Sme2.5_11214.1_g00001.1, Sme2.5_00107.1_g00012.1, Sme2.5_00051.1_g00022.1, Sme2.5_13708.1_g00001.1, Sme2.5_05412.1_g00003.1, Sme2.5_00776.1_g00011.1, Sme2.5_01620.1_g00011.1, Sme2.5_00039.1_g00023.1, Sme2.5_08807.1_g00005.1, Sme2.5_00843.1_g00009.1, Sme2.5_00983.1_g00014.1, Sme2.5_00319.1_g00014.1,
Sme2.5_02844.1_g00002.1, Sme2.5_00196.1_g00015.1, Sme2.5_02377.1_g00009.1, Sme2.5_00163.1_g00006.1, Sme2.5_00797.1_g00010.1, Sme2.5_00516.1_g00008.1, Sme2.5_00236.1_g00014.1, Sme2.5_00017.1_g00048.1, Sme2.5_10550.1_g00003.1, Sme2.5_07309.1_g00002.1, Sme2.5_02562.1_g00004.1, Sme2.5_00062.1_g00007.1, Sme2.5_08814.1_g00003.1, Sme2.5_10903.1_g00007.1, Sme2.5_02349.1_g00002.1, Sme2.5_00009.1_g00031.1, Sme2.5_02549.1_g00002.1, Sme2.5_09744.1_g00003.1, Sme2.5_03815.1_g00002.1, Sme2.5_00977.1_g00002.1, Sme2.5_04915.1_g00005.1, Sme2.5_02506.1_g00007.1, Sme2.5_07788.1_g00003.1, Sme2.5_01861.1_g00004.1, Sme2.5_01509.1_g00008.1,
Sme2.5_01754.1_g00003.1, Sme2.5_03493.1_g00003.1, Sme2.5_11403.1_g00001.1, Sme2.5_05101.1_g00002.1, Sme2.5_01620.1_g00009.1, Sme2.5_03591.1_g00006.1, Sme2.5_09355.1_g00001.1, Sme2.5_00076.1_g00020.1, Sme2.5_00713.1_g00017.1, Sme2.5_02513.1_g00002.1, Sme2.5_02170.1_g00013.1, Sme2.5_00123.1_g00013.1, Sme2.5_08454.1_g00002.1, Sme2.5_00460.1_g00001.1, Sme2.5_05778.1_g00001.1, Sme2.5_00739.1_g00003.1, Sme2.5_00001.1_g00044.1, Sme2.5_02516.1_g00005.1, Sme2.5_03537.1_g00005.1, Sme2.5_18315.1_g00001.1, Sme2.5_12068.1_g00003.1, Sme2.5_00156.1_g00021.1, Sme2.5_00977.1_g00005.1, Sme2.5_00714.1_g00016.1, Sme2.5_09128.1_g00003.1,
Sme2.5_04683.1_g00002.1, Sme2.5_00108.1_g00014.1, Sme2.5_04627.1_g00002.1, Sme2.5_14230.1_g00001.1, Sme2.5_04955.1_g00006.1, Sme2.5_02199.1_g00005.1, Sme2.5_14953.1_g00004.1, Sme2.5_06163.1_g00003.1, Sme2.5_02090.1_g00010.1, Sme2.5_03030.1_g00002.1, Sme2.5_07853.1_g00003.1, Sme2.5_25152.1_g00001.1, Sme2.5_00054.1_g00015.1, Sme2.5_00928.1_g00001.1, Sme2.5_05439.1_g00003.1, Sme2.5_07733.1_g00001.1, Sme2.5_01863.1_g00004.1, Sme2.5_01071.1_g00008.1, Sme2.5_00944.1_g00011.1, Sme2.5_00048.1_g00019.1, Sme2.5_00058.1_g00013.1, Sme2.5_02052.1_g00004.1, Sme2.5_13594.1_g00002.1, Sme2.5_00216.1_g00026.1, Sme2.5_10833.1_g00002.1,
Sme2.5_04649.1_g00004.1, Sme2.5_06667.1_g00004.1, Sme2.5_00712.1_g00003.1, Sme2.5_04650.1_g00002.1, Sme2.5_09252.1_g00002.1, Sme2.5_02158.1_g00011.1, Sme2.5_08629.1_g00001.1, Sme2.5_13881.1_g00001.1, Sme2.5_03772.1_g00009.1, Sme2.5_00325.1_g00011.1, Sme2.5_00016.1_g00018.1, Sme2.5_00371.1_g00013.1, Sme2.5_00347.1_g00012.1, Sme2.5_08186.1_g00001.1, Sme2.5_00943.1_g00014.1, Sme2.5_00036.1_g00012.1, Sme2.5_03468.1_g00002.1, Sme2.5_00033.1_g00028.1, Sme2.5_03602.1_g00005.1, Sme2.5_04446.1_g00002.1, Sme2.5_03064.1_g00004.1, Sme2.5_00599.1_g00006.1, Sme2.5_04323.1_g00006.1, Sme2.5_09617.1_g00004.1, Sme2.5_15653.1_g00002.1,
Sme2.5_03307.1_g00004.1, Sme2.5_01031.1_g00005.1, Sme2.5_04221.1_g00010.1, Sme2.5_00810.1_g00012.1, Sme2.5_00287.1_g00010.1, Sme2.5_02352.1_g00001.1, Sme2.5_05816.1_g00002.1, Sme2.5_02667.1_g00005.1, Sme2.5_13629.1_g00002.1, Sme2.5_06376.1_g00003.1, Sme2.5_01346.1_g00009.1, Sme2.5_01053.1_g00002.1, Sme2.5_00083.1_g00004.1, Sme2.5_00041.1_g00015.1, Sme2.5_07450.1_g00003.1, Sme2.5_00407.1_g00023.1, Sme2.5_29109.1_g00001.1, Sme2.5_02014.1_g00002.1, Sme2.5_00901.1_g00009.1, Sme2.5_06554.1_g00005.1, Sme2.5_12699.1_g00004.1, Sme2.5_01999.1_g00010.1, Sme2.5_03864.1_g00004.1, Sme2.5_03741.1_g00001.1, Sme2.5_08184.1_g00003.1,
Sme2.5_00172.1_g00011.1, Sme2.5_02025.1_g00004.1, Sme2.5_04671.1_g00002.1, Sme2.5_01013.1_g00002.1, Sme2.5_05053.1_g00002.1, Sme2.5_11745.1_g00002.1, Sme2.5_00646.1_g00017.1, Sme2.5_03078.1_g00008.1, Sme2.5_01585.1_g00006.1, Sme2.5_00002.1_g00030.1, Sme2.5_07619.1_g00001.1, Sme2.5_00468.1_g00025.1, Sme2.5_00993.1_g00004.1, Sme2.5_00629.1_g00012.1, Sme2.5_00378.1_g00021.1, Sme2.5_09233.1_g00002.1, Sme2.5_11448.1_g00002.1, Sme2.5_03240.1_g00002.1, Sme2.5_06452.1_g00004.1, Sme2.5_00761.1_g00018.1, Sme2.5_03710.1_g00001.1, Sme2.5_13369.1_g00002.1, Sme2.5_07144.1_g00001.1, Sme2.5_07995.1_g00002.1, Sme2.5_14016.1_g00001.1,
Sme2.5_03801.1_g00004.1, Sme2.5_01632.1_g00007.1, Sme2.5_01902.1_g00001.1, Sme2.5_00232.1_g00002.1, Sme2.5_14340.1_g00003.1, Sme2.5_19270.1_g00001.1, Sme2.5_20522.1_g00002.1, Sme2.5_02577.1_g00009.1, Sme2.5_22130.1_g00001.1, Sme2.5_05052.1_g00006.1, Sme2.5_01331.1_g00007.1, Sme2.5_00064.1_g00007.1, Sme2.5_00161.1_g00018.1, Sme2.5_00691.1_g00009.1, Sme2.5_06504.1_g00004.1, Sme2.5_04661.1_g00001.1, Sme2.5_04102.1_g00012.1, Sme2.5_02353.1_g00007.1, Sme2.5_12729.1_g00002.1, Sme2.5_01802.1_g00003.1, Sme2.5_10311.1_g00003.1, Sme2.5_03552.1_g00001.1, Sme2.5_09030.1_g00003.1, Sme2.5_00395.1_g00006.1, Sme2.5_25813.1_g00002.1,
Sme2.5_01291.1_g00006.1, Sme2.5_02503.1_g00001.1, Sme2.5_02272.1_g00004.1, Sme2.5_09451.1_g00003.1, Sme2.5_00328.1_g00015.1, Sme2.5_05638.1_g00003.1, Sme2.5_01585.1_g00001.1, Sme2.5_10314.1_g00001.1, Sme2.5_00417.1_g00004.1, Sme2.5_10675.1_g00002.1, Sme2.5_04483.1_g00007.1, Sme2.5_00238.1_g00013.1, Sme2.5_03218.1_g00005.1, Sme2.5_05859.1_g00002.1, Sme2.5_02700.1_g00001.1, Sme2.5_03267.1_g00003.1, Sme2.5_16236.1_g00001.1, Sme2.5_01638.1_g00006.1, Sme2.5_09669.1_g00004.1, Sme2.5_10806.1_g00002.1, Sme2.5_04106.1_g00007.1, Sme2.5_08473.1_g00002.1, Sme2.5_00944.1_g00001.1, Sme2.5_02385.1_g00006.1, Sme2.5_00112.1_g00011.1,
Sme2.5_07467.1_g00004.1, Sme2.5_04069.1_g00005.1, Sme2.5_07459.1_g00001.1, Sme2.5_06288.1_g00003.1, Sme2.5_05777.1_g00003.1, Sme2.5_14268.1_g00001.1, Sme2.5_09299.1_g00001.1, Sme2.5_00401.1_g00018.1, Sme2.5_06246.1_g00003.1, Sme2.5_02676.1_g00008.1, Sme2.5_01085.1_g00002.1, Sme2.5_02798.1_g00001.1, Sme2.5_00673.1_g00011.1, Sme2.5_09573.1_g00002.1, Sme2.5_09282.1_g00002.1, Sme2.5_11856.1_g00002.1, Sme2.5_00065.1_g00014.1, Sme2.5_14565.1_g00001.1, Sme2.5_06194.1_g00002.1, Sme2.5_00749.1_g00004.1, Sme2.5_02400.1_g00004.1, Sme2.5_00928.1_g00017.1, Sme2.5_01347.1_g00011.1, Sme2.5_04515.1_g00001.1, Sme2.5_02087.1_g00004.1,
Sme2.5_00234.1_g00011.1, Sme2.5_05287.1_g00005.1, Sme2.5_03566.1_g00004.1, Sme2.5_13591.1_g00002.1, Sme2.5_01976.1_g00006.1, Sme2.5_06867.1_g00002.1, Sme2.5_04681.1_g00001.1, Sme2.5_08094.1_g00004.1, Sme2.5_01898.1_g00003.1, Sme2.5_02752.1_g00010.1, Sme2.5_00609.1_g00014.1, Sme2.5_03630.1_g00001.1, Sme2.5_00474.1_g00018.1, Sme2.5_01263.1_g00010.1, Sme2.5_03549.1_g00008.1, Sme2.5_00420.1_g00008.1, Sme2.5_14695.1_g00002.1, Sme2.5_24700.1_g00001.1, Sme2.5_10938.1_g00002.1, Sme2.5_02315.1_g00005.1, Sme2.5_04323.1_g00008.1, Sme2.5_00079.1_g00007.1, Sme2.5_08770.1_g00003.1, Sme2.5_00695.1_g00002.1, Sme2.5_04037.1_g00004.1,
Sme2.5_10130.1_g00001.1, Sme2.5_03079.1_g00002.1, Sme2.5_04930.1_g00006.1, Sme2.5_00955.1_g00007.1, Sme2.5_08015.1_g00003.1, Sme2.5_05318.1_g00005.1, Sme2.5_06967.1_g00002.1, Sme2.5_10954.1_g00001.1, Sme2.5_01858.1_g00003.1, Sme2.5_03884.1_g00001.1, Sme2.5_05683.1_g00002.1, Sme2.5_06050.1_g00004.1, Sme2.5_02069.1_g00006.1, Sme2.5_00044.1_g00027.1, Sme2.5_08675.1_g00001.1, Sme2.5_00200.1_g00004.1, Sme2.5_03138.1_g00007.1, Sme2.5_13483.1_g00001.1, Sme2.5_01411.1_g00004.1, Sme2.5_00239.1_g00022.1, Sme2.5_00473.1_g00006.1, Sme2.5_00100.1_g00021.1, Sme2.5_00001.1_g00039.1, Sme2.5_02768.1_g00002.1, Sme2.5_00960.1_g00010.1,
Sme2.5_00030.1_g00008.1, Sme2.5_02054.1_g00003.1, Sme2.5_03605.1_g00003.1, Sme2.5_04408.1_g00001.1, Sme2.5_02036.1_g00001.1, Sme2.5_00776.1_g00002.1, Sme2.5_18392.1_g00002.1, Sme2.5_01055.1_g00002.1, Sme2.5_00030.1_g00011.1, Sme2.5_06569.1_g00003.1, Sme2.5_06549.1_g00003.1, Sme2.5_04752.1_g00004.1, Sme2.5_00256.1_g00009.1, Sme2.5_07394.1_g00003.1, Sme2.5_02559.1_g00005.1, Sme2.5_00230.1_g00014.1, Sme2.5_01521.1_g00001.1, Sme2.5_10812.1_g00003.1, Sme2.5_00432.1_g00012.1, Sme2.5_04469.1_g00008.1, Sme2.5_00029.1_g00008.1, Sme2.5_00383.1_g00008.1, Sme2.5_04022.1_g00006.1, Sme2.5_19463.1_g00001.1, Sme2.5_02157.1_g00007.1,
Sme2.5_00394.1_g00002.1, Sme2.5_01158.1_g00007.1, Sme2.5_02289.1_g00004.1, Sme2.5_04688.1_g00003.1, Sme2.5_00940.1_g00012.1, Sme2.5_01109.1_g00012.1, Sme2.5_00161.1_g00010.1, Sme2.5_07259.1_g00005.1, Sme2.5_02073.1_g00005.1, Sme2.5_08233.1_g00003.1, Sme2.5_00950.1_g00015.1, Sme2.5_00956.1_g00011.1, Sme2.5_10052.1_g00001.1, Sme2.5_09753.1_g00001.1, Sme2.5_02682.1_g00001.1, Sme2.5_00860.1_g00003.1, Sme2.5_03296.1_g00003.1, Sme2.5_00043.1_g00011.1, Sme2.5_03508.1_g00002.1, Sme2.5_03722.1_g00005.1, Sme2.5_10686.1_g00001.1, Sme2.5_00830.1_g00007.1, Sme2.5_04554.1_g00001.1, Sme2.5_00523.1_g00011.1, Sme2.5_03308.1_g00011.1,
Sme2.5_08985.1_g00002.1, Sme2.5_02822.1_g00005.1, Sme2.5_00001.1_g00006.1, Sme2.5_01186.1_g00004.1, Sme2.5_00691.1_g00007.1, Sme2.5_07708.1_g00001.1, Sme2.5_05519.1_g00004.1, Sme2.5_00437.1_g00005.1, Sme2.5_01943.1_g00003.1, Sme2.5_00298.1_g00017.1, Sme2.5_00286.1_g00012.1, Sme2.5_10136.1_g00002.1, Sme2.5_03759.1_g00006.1, Sme2.5_16788.1_g00001.1, Sme2.5_00696.1_g00007.1, Sme2.5_20045.1_g00001.1, Sme2.5_01148.1_g00001.1, Sme2.5_00216.1_g00007.1, Sme2.5_01978.1_g00009.1, Sme2.5_11806.1_g00001.1, Sme2.5_04287.1_g00005.1, Sme2.5_10538.1_g00003.1, Sme2.5_08766.1_g00002.1, Sme2.5_00448.1_g00006.1, Sme2.5_00051.1_g00019.1,
Sme2.5_01811.1_g00003.1, Sme2.5_01340.1_g00003.1, Sme2.5_05174.1_g00001.1, Sme2.5_00810.1_g00013.1, Sme2.5_00600.1_g00006.1, Sme2.5_02017.1_g00004.1, Sme2.5_03401.1_g00002.1, Sme2.5_12730.1_g00001.1, Sme2.5_07926.1_g00002.1, Sme2.5_05452.1_g00013.1, Sme2.5_03844.1_g00006.1, Sme2.5_08108.1_g00002.1, Sme2.5_04751.1_g00001.1, Sme2.5_09776.1_g00002.1, Sme2.5_03581.1_g00006.1, Sme2.5_03228.1_g00001.1, Sme2.5_00787.1_g00008.1, Sme2.5_00646.1_g00015.1, Sme2.5_18752.1_g00001.1, Sme2.5_12638.1_g00002.1, Sme2.5_12624.1_g00001.1, Sme2.5_00653.1_g00005.1, Sme2.5_02881.1_g00003.1, Sme2.5_01328.1_g00007.1, Sme2.5_00442.1_g00015.1,
Sme2.5_05355.1_g00002.1, Sme2.5_00588.1_g00008.1, Sme2.5_03397.1_g00002.1, Sme2.5_04113.1_g00008.1, Sme2.5_22830.1_g00001.1, Sme2.5_03629.1_g00003.1, Sme2.5_13140.1_g00001.1, Sme2.5_00646.1_g00014.1, Sme2.5_21717.1_g00001.1, Sme2.5_02889.1_g00005.1, Sme2.5_08058.1_g00003.1, Sme2.5_00805.1_g00003.1, Sme2.5_09810.1_g00005.1, Sme2.5_15738.1_g00001.1, Sme2.5_16338.1_g00001.1, Sme2.5_00033.1_g00001.1, Sme2.5_02138.1_g00002.1, Sme2.5_00010.1_g00014.1, Sme2.5_07771.1_g00006.1, Sme2.5_00595.1_g00009.1, Sme2.5_04214.1_g00002.1, Sme2.5_06401.1_g00004.1, Sme2.5_00347.1_g00007.1, Sme2.5_15670.1_g00002.1, Sme2.5_04788.1_g00004.1,
Sme2.5_00622.1_g00022.1, Sme2.5_01110.1_g00002.1, Sme2.5_02101.1_g00008.1, Sme2.5_03710.1_g00006.1, Sme2.5_01920.1_g00005.1, Sme2.5_02452.1_g00001.1, Sme2.5_18553.1_g00001.1, Sme2.5_03274.1_g00005.1, Sme2.5_01999.1_g00002.1, Sme2.5_05323.1_g00011.1, Sme2.5_00192.1_g00018.1, Sme2.5_01362.1_g00004.1, Sme2.5_01072.1_g00008.1, Sme2.5_11256.1_g00003.1, Sme2.5_01233.1_g00005.1, Sme2.5_15323.1_g00001.1, Sme2.5_00679.1_g00005.1, Sme2.5_14393.1_g00001.1, Sme2.5_00426.1_g00007.1, Sme2.5_03361.1_g00003.1, Sme2.5_04110.1_g00014.1, Sme2.5_01672.1_g00005.1, Sme2.5_07212.1_g00002.1, Sme2.5_00248.1_g00013.1, Sme2.5_01398.1_g00002.1
